EMBL GEMs Rhodopirellula maiorica SM1: Alternate Carbon Metabolism
Organism: Rhodopirellula maiorica SM1
91 reactions and 81 genes.
The model file names no subsystems; reactions are grouped by the subsystem or pathway that their identifiers have in BiGG, VMH, KEGG or MetaCyc, so a group may be only a fragment of its pathway.

1. 5-dehydro-D-gluconate reductase (5DGLCNR), EC 1.1.1.69
   5-Dehydro-D-gluconate + H+ + NADPH ⇌ D-Gluconate + NADP+  (cytosol)
   Genes: WP_052031672.1

2. Arabinose-5-phosphate isomerase (A5PISO), EC 5.3.1.13
   D-Ribulose 5-phosphate ⇌ D-Arabinose 5-phosphate  (cytosol)
   Genes: WP_008707349.1

3. N-Acetylneuraminate lyase (ACNML), EC 4.1.3.3
   N-Acetylneuraminate → N-Acetyl-D-mannosamine + Pyruvate  (cytosol)
   Genes: WP_008699831.1

4. N-acetyl-D-mannosamine kinase (AMANK), EC 2.7.1.60
   N-Acetyl-D-mannosamine + ATP → N-Acetyl-D-mannosamine 6-phosphate + ADP + H+  (cytosol)

5. N-acetylmannosamine 6-phosphate epimerase (AMANAPEr), EC 5.1.3.9
   N-Acetyl-D-mannosamine 6-phosphate ⇌ N-Acetyl-D-glucosamine 6-phosphate  (cytosol)

6. N-acetylglucosamine-6-phosphate deacetylase (AGDC), EC 3.5.1.25
   N-Acetyl-D-glucosamine 6-phosphate + H2O → Acetate + D-Glucosamine 6-phosphate  (cytosol)
   Genes: WP_008705449.1

7. Glucosamine-6-phosphate deaminase (G6PDA), EC 3.5.99.6
   D-Glucosamine 6-phosphate + H2O → D-Fructose 6-phosphate + Ammonium  (cytosol)
   Genes: WP_052031532.1

8. Mannose-6-phosphate isomerase (MAN6PI), EC 5.3.1.8
   D-Mannose 6-phosphate ⇌ D-Fructose 6-phosphate  (cytosol)
   Genes: WP_008692125.1 or WP_085980645.1

9. Methylisocitrate lyase (MCITL2), EC 4.1.3.30
   Methylisocitrate ⇌ Pyruvate + Succinate  (cytosol)
   Genes: WP_008695144.1

10. Adenosine hydrolase (ADNUC), EC 3.2.2.8
   Adenosine + H2O → Adenine + D-Ribose  (cytosol)
   Genes: WP_008707662.1

11. Ribokinase (RBK), EC 2.7.1.15
   ATP + D-Ribose → ADP + H+ + Alpha-D-Ribose 5-phosphate  (cytosol)
   Genes: WP_008705815.1 or WP_008708568.1

12. Alcohol dehydrogenase (methanol) (ALCD1), EC 1.1.1.244
   Methanol + NAD+ ⇌ Formaldehyde + H+ + NADH  (cytosol)
   Genes: WP_008694910.1

13. Alcohol dehydrogenase (glycerol) (ALCD19), EC 1.1.1.72
   D-Glyceraldehyde + H+ + NADH ⇌ Glycerol + NAD+  (cytosol)
   Genes: WP_008694910.1

14. Glycerol kinase (GLYK), EC 2.7.1.30
   ATP + Glycerol → ADP + Glycerol 3-phosphate + H+  (cytosol)
   Genes: WP_008698631.1

15. Alcohol dehydrogenase (butanol) (ALCD4), EC 1.1.1, 1.1.1.-
   NAD+ + Butanol ⇌ Butanal + H+ + NADH  (cytosol)
   Genes: WP_008694910.1

16. Aldehyde dehydrogenase (butanal, NAD) (ALDD4)
   Butanal + H2O + NAD+ → Butyrate (n-C4:0) + 2 H+ + NADH  (cytosol)
   Genes: WP_040763860.1

17. Butyraldehyde:ferredoxin oxidoreductase (BUTAFDOR)
   Butanal + H2O + Ferredoxin (oxidized form 4:2) ⇌ Butyrate (n-C4:0) + 3 H+ + Ferredoxin (reduced form 4:2)  (cytosol)

18. Allantoate amidohydrolase (ALLTAMH), EC 3.5.3.9
   Allantoate + 2 H+ + 2 H2O → CO2 + 2 Ammonium + (-)-Ureidoglycolate  (cytosol)
   Genes: WP_008699915.1

19. L-fucose isomerase (ARABDI), EC 5.3.1.3
   D Arabinose ⇌ D-Ribulose  (cytosol)
   Genes: WP_008690147.1 or WP_081614094.1

20. L-arabinose isomerase (ARAI), EC 5.3.1.4
   L-Arabinose ⇌ L-Ribulose  (cytosol)

21. L-ribulokinase (L-ribulose) (RBK_L1), EC 2.7.1.16
   ATP + L-Ribulose → ADP + H+ + L-Ribulose 5-phosphate  (cytosol)
   Genes: WP_040764859.1

22. L-ribulose-phosphate 4-epimerase (RBP4E), EC 5.1.3.4
   L-Ribulose 5-phosphate ⇌ D-Xylulose 5-phosphate  (cytosol)

23. 3,5-cyclic-nucleotide phosphodiesterase (CDGUNPD)
   H2O + Cyclic diguanosine monophosphate → H+ + 5-Phosphoguanylyl(3->5)guanosine  (cytosol)
   Genes: WP_008690075.1 or WP_008691477.1 or WP_008693140.1 or WP_008693620.1 or WP_008693699.1 or WP_008705175.1 or WP_008708576.1

24. Cytidine hydrolase (CYTDH), EC 3.2.2.8
   Cytidine + H2O → Cytosine + D-Ribose  (cytosol)
   Genes: WP_008693238.1 or WP_008707662.1

25. Deoxyribokinase (DRBK), EC 2.7.1.15
   ATP + Deoxyribose → 2-Deoxy-D-ribose 5-phosphate + ADP + H+  (cytosol)
   Genes: WP_008705815.1

26. Deoxyribose-phosphate aldolase (DRPA), EC 4.1.2.4
   2-Deoxy-D-ribose 5-phosphate → Acetaldehyde + Glyceraldehyde 3-phosphate  (cytosol)
   Genes: WP_008696920.1

27. Aldehyde dehydrogenase (acetaldehyde, NAD) (ALDD2x), EC 1.2.1.5
   Acetaldehyde + H2O + NAD+ → Acetate + 2 H+ + NADH  (cytosol)
   Genes: WP_008701842.1 or WP_040763860.1

28. Aldehyde dehydrogenase (acetaldehyde, NADP) (ALDD2y), EC 1.2.1.5
   Acetaldehyde + H2O + NADP+ → Acetate + 2 H+ + NADPH  (cytosol)
   Genes: WP_008690144.1

29. L-fucose isomerase (FCI), EC 5.3.1.3
   L-Fucose ⇌ L-fuculose  (cytosol)
   Genes: WP_008690147.1

30. L-fuculokinase (FCLK), EC 2.7.1.51
   ATP + L-fuculose → ADP + L-Fuculose 1-phosphate + H+  (cytosol)

31. L-fuculose 1-phosphate aldolase (FCLPA), EC 4.1.2.17
   L-Fuculose 1-phosphate ⇌ Dihydroxyacetone phosphate + L-Lactaldehyde  (cytosol)
   Genes: WP_008690143.1 or WP_008693250.1

32. Alkaline phosphatase (ALKP), EC 3.1.3.2
   Dihydroxyacetone phosphate + H2O → Dihydroxyacetone + Phosphate  (cytosol)
   Genes: WP_008706059.1

33. Rhamnulose-1-phosphate aldolase (RMPA), EC 4.1.2.19
   L-Rhamnulose 1-phosphate ⇌ Dihydroxyacetone phosphate + L-Lactaldehyde  (cytosol)

34. Lactaldehyde dehydrogenase (LCADi), EC 1.2.1.22
   H2O + L-Lactaldehyde + NAD+ → 2 H+ + L-Lactate + NADH  (cytosol)
   Genes: WP_040763860.1

35. Lacaldehyde reductase (S-propane-1,2-diol forming) (LCARS), EC 1.1.1.77
   H+ + L-Lactaldehyde + NADH ⇌ (S)-Propane-1,2-diol + NAD+  (cytosol)
   Genes: WP_008694910.1

36. Beta-fructofuranosidase (FFSD), EC 3.2.1.26
   H2O + Sucrose 6-phosphate → D-Fructose + D-Glucose 6-phosphate  (cytosol)

37. Hexokinase (D-fructose:ATP) (HEX7), EC 2.7.1.4
   ATP + D-Fructose → ADP + D-Fructose 6-phosphate + H+  (cytosol)
   Genes: WP_008707392.1 or WP_040769123.1

38. Xylose isomerase (XYLI2), EC 5.3.1.5
   D-Glucose ⇌ D-Fructose  (cytosol)
   Genes: WP_008707454.1

39. Phosphoglucomutase (PGMT), EC 5.4.2.5
   D-Glucose 1-phosphate ⇌ D-Glucose 6-phosphate  (cytosol)
   Genes: WP_008698722.1 or WP_085980591.1

40. Glucuronate isomerase (D-glucuronate) (GUI1), EC 5.3.1.12
   D-Glucuronate ⇌ D-Fructuronate  (cytosol)

41. Mannonate oxidoreductase (MANAO), EC 1.1.1.57
   D-Mannonate + NAD+ ⇌ D-Fructuronate + H+ + NADH  (cytosol)
   Genes: WP_008692545.1

42. Hexokinase (D-mannose:ATP) (HEX4), EC 2.7.1.7
   ATP + D-Mannose → ADP + H+ + D-Mannose 6-phosphate  (cytosol)

43. Phosphomannomutase (PMANM), EC 5.4.2.8
   D-Mannose 1-phosphate ⇌ D-Mannose 6-phosphate  (cytosol)
   Genes: WP_008704869.1 or WP_081614345.1

44. Hydroxypyruvate isomerase (HPYRI), EC 5.3.1.22
   Hydroxypyruvate ⇌ 2-Hydroxy-3-oxopropanoate  (cytosol)
   Genes: WP_008693989.1 or WP_040769053.1

45. Hydroxypyruvate reductase (NADH) (HPYRRx), EC 1.1.1.81
   H+ + Hydroxypyruvate + NADH → (R)-Glycerate + NAD+  (cytosol)
   Genes: WP_008702197.1 or WP_008703118.1 or WP_040764416.1

46. Ketoinositol reductase (INOSR)
   Myo-Inositol + NADP+ ⇌ H+ + NADPH + 2-Inosose  (cytosol)
   Genes: WP_008693246.1 or WP_008701227.1

47. B-galactosidase (LACZ), EC 3.2.1.23
   H2O + Lactose → D-Galactose + D-Glucose  (cytosol)
   Genes: WP_008696837.1 or WP_008708427.1

48. Galactokinase (GALKr), EC 2.7.1.6
   ATP + D-Galactose ⇌ ADP + Alpha-D-Galactose 1-phosphate + H+  (cytosol)
   Genes: WP_008695085.1

49. Lyxose isomerase (LYXI), EC 5.3.1.-
   L-Lyxose → L-Xylulose  (cytosol)
   Genes: WP_008707953.1

50. L-xylulokinase (XYLK2), EC 2.7.1.53
   ATP + L-Xylulose → ADP + H+ + L-Xylulose 5-phosphate  (cytosol)

51. L-xylulose 5-phosphate 3-epimerase (X5PL3E), EC 5.1.3.22
   L-Xylulose 5-phosphate → L-Ribulose 5-phosphate  (cytosol)
   Genes: WP_008697796.1

52. Malate decarboxylating oxidoreductase (decarboxylating) (MALDDH), EC 1.1.1.83
   D-Malate + NAD+ → CO2 + NADH + Pyruvate  (cytosol)
   Genes: WP_008693252.1

53. Methylmalonyl-CoA mutase (MMM)
   Succinyl-CoA → (S)-Methylmalonyl-CoA  (cytosol)
   Genes: WP_008709559.1

54. Methylmalonyl-CoA decarboxylase (MMCD), EC 4.1.1.9
   H+ + (S)-Methylmalonyl-CoA → CO2 + Propanoyl-CoA  (cytosol)

55. 2-methylcitrate synthase (MCITS), EC 2.3.3.5
   H2O + Oxaloacetate + Propanoyl-CoA → 2-Methylcitrate + CoA + H+  (cytosol)
   Genes: WP_008708323.1

56. 2-methylcitrate dehydratase (MCITD), EC 4.2.1.79
   2-Methylcitrate → Cis-2-Methylaconitate + H2O  (cytosol)
   Genes: WP_040764241.1

57. 2-methylisocitrate dehydratase (MICITDr), EC 4.2.1.99
   Cis-2-Methylaconitate + H2O ⇌ Methylisocitrate  (cytosol)

58. Phosphate acetyltransferase (PTA2), EC 2.3.1.8
   Phosphate + Propanoyl-CoA → CoA + Propanoyl phosphate  (cytosol)
   Genes: WP_008707618.1

59. Propionate kinase (PPAKr), EC 2.7.2.15
   ADP + Propanoyl phosphate ⇌ ATP + Propionate (n-C3:0)  (cytosol)
   Genes: WP_008707616.1 or WP_040766623.1

60. Acetate-CoA ligase (ADP-forming) (ACCOAL), EC 6.2.1.13
   ATP + CoA + Propionate (n-C3:0) → ADP + Phosphate + Propanoyl-CoA  (cytosol)

61. Methylmalonyl-CoA epimerase (MME), EC 5.1.99.1
   (R)-Methylmalonyl-CoA ⇌ (S)-Methylmalonyl-CoA  (cytosol)
   Genes: WP_008709562.1

62. Methylmalonyl-CoA mutase (MMM2), EC 5.4.99.2
   Succinyl-CoA → (R)-Methylmalonyl-CoA  (cytosol)
   Genes: WP_008709559.1 or (WP_008695145.1 and WP_008695147.1)

63. D-mannonate hydrolyase (MNNH), EC 4.2.1.8
   D-Mannonate → 2-Dehydro-3-deoxy-D-gluconate + H2O  (cytosol)

64. 2-dehydro-3-deoxygluconokinase (DDGLK), EC 2.7.1.45
   2-Dehydro-3-deoxy-D-gluconate + ATP → 2-Dehydro-3-deoxy-D-gluconate 6-phosphate + ADP + H+  (cytosol)
   Genes: WP_008705359.1

65. Phenylacetate-CoA ligase (PACCOAL), EC 6.2.1.30
   ATP + CoA + Phenylacetic acid → AMP + Phenylacetyl-CoA + Diphosphate  (cytosol)
   Genes: WP_008700860.1 or WP_008703075.1

66. Ring 1,2-phenylacetyl-CoA epoxidase (NADPH) (PACCOAE)
   H+ + NADPH + O2 + Phenylacetyl-CoA → H2O + NADP+ + Ring 1,2-epoxyphenylacetyl-CoA  (cytosol)

67. Ring 1,2-epoxyphenylacetyl-CoA isomerase (oxepin-CoA forming) (REPHACCOAI)
   Ring 1,2-epoxyphenylacetyl-CoA ⇌ 2-oxepin-2(3H)-ylideneacetyl-CoA  (cytosol)

68. Oxepin-CoA hydrolase/ 3-oxo-5,6-dehydrosuberyl-CoA semialdehyde dehydrogenase (NADP+) (OXCOAHDH)
   2-oxepin-2(3H)-ylideneacetyl-CoA + 2 H2O + NADP+ → 3-oxo-5,6-dehydrosuberyl-CoA + 2 H+ + NADPH  (cytosol)
   Genes: WP_081614209.1

69. 3-oxo-5,6-dehydrosuberyl-CoA thiolase (OXDHCOAT), EC 2.3.1.223
   3-oxo-5,6-dehydrosuberyl-CoA + CoA → 2,3-dehydroadipyl-CoA + Acetyl-CoA  (cytosol)

70. 2,3-dehydroadipyl-CoA hydratase (DHACOAH), EC 4.2.1.17
   2,3-dehydroadipyl-CoA + H2O ⇌ (3S)-3-Hydroxyadipyl-CoA  (cytosol)
   Genes: WP_008695587.1 or WP_008696950.1 or WP_008700498.1

71. 3-hydroxyadipyl-CoA dehydrogenase (NAD+) (HADPCOADH3), EC 1.1.1.35
   (3S)-3-Hydroxyadipyl-CoA + NAD+ ⇌ H+ + NADH + 3-Oxoadipyl-CoA  (cytosol)

72. Phosphoglycolate phosphatase (PGLYCP), EC 3.1.3.18
   2-Phosphoglycolate + H2O → Glycolate + Phosphate  (cytosol)
   Genes: WP_008692240.1

73. L-rhamnose isomerase (RMI), EC 5.3.1.14
   L-Rhamnose ⇌ L-Rhamnulose  (cytosol)
   Genes: WP_008707953.1

74. Rhamnulokinase (RMK), EC 2.7.1.5
   ATP + L-Rhamnulose → ADP + H+ + L-Rhamnulose 1-phosphate  (cytosol)
   Genes: WP_008690145.1

75. UDPglucose 4-epimerase (UDPG4E), EC 5.1.3.2
   UDPglucose ⇌ UDPgalactose  (cytosol)
   Genes: WP_008690178.1 or WP_008703131.1 or WP_008707368.1 or WP_040766170.1 or WP_040769319.1

76. Uridine hydrolase (URIH), EC 3.2.2.3
   H2O + Uridine → D-Ribose + Uracil  (cytosol)
   Genes: WP_008693238.1 or WP_008707662.1

77. Xylose isomerase (XYLI1), EC 5.3.1.5
   D-Xylose ⇌ D-Xylulose  (cytosol)
   Genes: WP_008707454.1

78. Xylulokinase (XYLK), EC 2.7.1.17
   ATP + D-Xylulose → ADP + H+ + D-Xylulose 5-phosphate  (cytosol)
   Genes: WP_008701538.1

79. Amylomaltase (maltotriose) (AMALT1), EC 2.4.1.25
   Maltose + Maltotriose → D-Glucose + Maltotetraose  (cytosol)
   Genes: WP_008707374.1

80. Amylomaltase (maltotetraose) (AMALT2), EC 2.4.1.25
   Maltose + Maltotetraose → D-Glucose + Maltopentaose  (cytosol)
   Genes: WP_008707374.1

81. Amylomaltase (maltopentaose) (AMALT3), EC 2.4.1.25
   Maltose + Maltopentaose → D-Glucose + Maltohexaose  (cytosol)
   Genes: WP_008707374.1

82. Amylomaltase (maltohexaose) (AMALT4), EC 2.4.1.25
   Maltose + Maltohexaose → D-Glucose + Maltoheptaose  (cytosol)
   Genes: WP_008707374.1

83. Maltooligosyltrehalose synthase (maltoheptaose) (MOTS4)
   Maltoheptaose → Maltopentaosyltrehalose  (cytosol)
   Genes: WP_008693072.1

84. Maltooligosyltrehalose trehalohydrolase (maltopentaosyltrehalose) (MOTH4)
   H2O + Maltopentaosyltrehalose → Maltopentaose + Trehalose  (cytosol)
   Genes: WP_052031803.1

85. Maltooligosyltrehalose synthase (maltopentaose) (MOTS2)
   Maltopentaose → Maltotriosyltrehalose  (cytosol)
   Genes: WP_008693072.1

86. Maltooligosyltrehalose trehalohydrolase (maltotriosyltrehalose) (MOTH2)
   H2O + Maltotriosyltrehalose → Maltotriose + Trehalose  (cytosol)
   Genes: WP_052031803.1

87. Maltose trehalose isomerase (MTI), EC 5.4.99.16
   Trehalose ⇌ Maltose  (cytosol)
   Genes: WP_008707385.1

88. Maltooligosyltrehalose synthase (maltohexaose) (MOTS3)
   Maltohexaose → Maltotetraosyltrehalose  (cytosol)
   Genes: WP_008693072.1

89. Maltooligosyltrehalose trehalohydrolase (maltotetraosyltrehalose) (MOTH3)
   H2O + Maltotetraosyltrehalose → Maltotetraose + Trehalose  (cytosol)
   Genes: WP_052031803.1

90. Maltooligosyltrehalose synthase (maltotetraose) (MOTS1)
   Maltotetraose → Maltosyltrehalose  (cytosol)
   Genes: WP_008693072.1

91. Maltooligosyltrehalose trehalohydrolase (maltosyltrehalose) (MOTH1)
   H2O + Maltosyltrehalose → Maltose + Trehalose  (cytosol)
   Genes: WP_052031803.1

Genes: WP_052031672.1, WP_008707349.1, WP_008699831.1, WP_008707662.1, WP_008705449.1, WP_008694910.1, WP_008701842.1, WP_040763860.1, WP_008690144.1, WP_008706059.1, WP_008699915.1, WP_008707374.1, WP_008690147.1, WP_081614094.1, WP_008690075.1, WP_008691477.1, WP_008693140.1, WP_008693620.1, WP_008693699.1, WP_008705175.1, WP_008708576.1, WP_008693238.1, WP_008705359.1, WP_008695587.1, WP_008696950.1, WP_008700498.1, WP_008705815.1, WP_008696920.1, WP_008690143.1, WP_008693250.1, WP_052031532.1, WP_008695085.1, WP_008698631.1, WP_008707392.1, WP_040769123.1, WP_008693989.1, WP_040769053.1, WP_008702197.1, WP_008703118.1, WP_040764416.1, WP_008693246.1, WP_008701227.1, WP_008696837.1, WP_008708427.1, WP_008707953.1, WP_008693252.1, WP_008692125.1, WP_085980645.1, WP_008692545.1, WP_040764241.1, WP_008695144.1, WP_008708323.1, WP_008709562.1, WP_008709559.1, WP_008695145.1, WP_008695147.1, WP_052031803.1, WP_008693072.1, WP_008707385.1, WP_081614209.1, WP_008700860.1, WP_008703075.1, WP_008692240.1, WP_008698722.1, WP_085980591.1, WP_008704869.1, WP_081614345.1, WP_008707616.1, WP_040766623.1, WP_008707618.1, WP_008708568.1, WP_040764859.1, WP_008690145.1, WP_008690178.1, WP_008703131.1, WP_008707368.1, WP_040766170.1, WP_040769319.1, WP_008697796.1, WP_008707454.1, WP_008701538.1